Reactions with no subsystem in Sulfobacillus acidophilus (strain ATCC 700253 / DSM 10332 / NAL) (part 6 of 6)
Subsystem of Path2Models BMID000000140616, a genome-scale metabolic model of Sulfobacillus acidophilus (strain ATCC 700253 / DSM 10332 / NAL). It holds 793 reactions and 587 genes.

- 2-Amino-4-hydroxy-6-hydroxymethyl-7,8-dihydropteridine diphosphate + 4-(β-D-ribofuranosyl)aminobenzene-5'-phosphate <-> 2 H(+) + diphosphate(3-) + 7,8-H2pterin-6-yl-methyl-4-(β-D-ribofuranosyl)aminobenzene 5'-phosphate in the intracellular. MNXR55232_i, encoded by MetaCyc_GHYT_219_MONOMER.
- 2 H(+) + diphosphate(3-) + AMP + a [tRNAIle2]-2-lysidine34 <-> a [tRNAIle2]-cytidine34 + ATP + L-lysinium(1+) in the intracellular. MNXR63196_i (EC 6.3.4.19), encoded by MetaCyc_GHYT_210_MONOMER.
- diphosphate(3-) + AMP + a (R)-2-hydroxy straight chain 2,3,4-saturated fatty acyl CoA <-> CoA + ATP + a (R)-2-hydroxy straight chain 2,3,4-saturated fatty acid in the intracellular. MNXR64146_i (EC 6.2.1.-), no gene assigned.
- Dimethylallyl diphosphate + polynucleotide <-> diphosphate(3-) + a tRNA containing N6-dimethylallyladenosine in the intracellular. MNXR63935_i (EC 2.5.1.75), encoded by MetaCyc_GHYT_1889_MONOMER.
- diphosphate(3-) + AMP + MONOMER0-4166 + phosphate <-> carbamoyl phosphate(2-) + EG10487-MONOMER + ATP in the intracellular. MNXR24304_i (EC 2.1.3.-), encoded by MetaCyc_GHYT_3671_MONOMER.
- H(+) + ATP + molybdopterin(3-) <-> diphosphate(3-) + adenylyl-molybdopterin in the intracellular. MNXR63502_i (EC 2.7.7.75), encoded by MetaCyc_GHYT_2730_MONOMER.
- H(+) + a 3-oxo-petroslinoyl-[acp] + NADPH <-> a (R)-3-hydroxypetroselinoyl-[acp] + NADP(+) in the intracellular. MNXR23888_i (EC 1.1.1.100), encoded by MetaCyc_GHYT_23_MONOMER or MetaCyc_GHYT_526_MONOMER or MetaCyc_GHYT_1572_MONOMER or MetaCyc_GHYT_1721_MONOMER or MetaCyc_GHYT_2088_MONOMER or MetaCyc_GHYT_2481_MONOMER.
- H2O + arsenite(1-) + an oxidized glutaredoxin <-> a reduced glutaredoxin + arsenate(2-) in the intracellular. MNXR24028_i (EC 1.20.4.1), encoded by MetaCyc_GHYT_365_MONOMER.
- uracil + an AP(apurinic or apyrimidinic) site created by glycosylic bond cleavage <-> a DNA with uracil in the intracellular. MNXR24137_i (EC 3.2.2.27), encoded by MetaCyc_GHYT_897_MONOMER.
- H(+) + 2 H(+) + UMP(2-) + 2 phosphate <-> UTP (3-) + 2 H2O in the intracellular. MNXR14429_i (EC 3.1.3.2, 3.6.1.29, 3.6.1.5), no gene assigned.
- ditrans,octacis-undecaprenyl phosphate + UDP-N-acetylmuramoyl-L-alanyl-γ-D-glutamyl-L-lysyl-D-alanine <-> N-acetylmuramoyl-L-alanyl-γ-D-glutamyl-L-lysyl- D-alanyl-diphosphoundecaprenol + UMP(2-) in the intracellular. MNXR37391_i (EC 2.7.8.13), encoded by MetaCyc_GHYT_1483_MONOMER.
- H(+) + N-acetylmuramoyl-L-alanyl-D-glutamyl-L-lysyl-D-alanine-diphosphoundecaprenyl-N-acetylglucosamine + UDP <-> N-acetylmuramoyl-L-alanyl-γ-D-glutamyl-L-lysyl- D-alanyl-diphosphoundecaprenol + UDP-N-acetyl-alpha-D-glucosamine(2-) in the intracellular. MNXR62354_i (EC 2.4.1.227), no gene assigned.
- UDP-N-acetylmuramoyl-L-alanyl-gamma-D-glutamyl-L-lysyl-D-alanyl-D-alanine(3-) + ditrans,octacis-undecaprenyl phosphate <-> undecaprenyldiphosphonato-N-acetylmuramoyl-L-alanyl-D-gamma-glutamyl-L-lysyl-D-alanyl-D-alanine + UMP(2-) in the intracellular. MNXR36198_i (EC 2.7.8.13), encoded by MetaCyc_GHYT_1483_MONOMER.
- UMP(2-) + α-D-galactosyl-diphosphoundecaprenol <-> ditrans,octacis-undecaprenyl phosphate + UDP-alpha-D-galactose in the intracellular. MNXR61617_i (EC 2.7.8.6), encoded by MetaCyc_GHYT_3426_MONOMER.
- H(+) + a peptidoglycan tetramer with L,D cross-links (L-lys-D-Asn-L-Lys) + 4 D-alanine zwitterion + Undecaprenyl diphosphate <-> 2 a peptidoglycan dimer (tetrapeptide) + 3 H2O in the intracellular. MNXR62356_i (EC 3.4.16.-), no gene assigned.
- D-alanine zwitterion + UDP-N-acetylmuramoyl-L-alanyl-γ-D-glutamyl-L-lysyl-D-alanine <-> UDP-N-acetylmuramoyl-L-alanyl-gamma-D-glutamyl-L-lysyl-D-alanyl-D-alanine(3-) + H2O in the intracellular. MNXR35070_i (EC 3.4.17.14), no gene assigned.
- H(+) + UDP-N-acetylmuramoyl-L-alanyl-gamma-D-glutamyl-L-lysyl-D-alanyl-D-alanine(3-) + ADP + phosphate <-> ATP + D-alanyl-D-alanine + UDP-N-acetylmuramoyl-L-alanyl-D-gamma-glutamyl-L-lysine(3-) in the intracellular. MNXR26369_i (EC 6.3.2.10), encoded by MetaCyc_GHYT_1482_MONOMER.
- a peptidoglycan dimer (meso-diaminopimelate containing) + 2 H2O <-> a peptidoglycan with D,D cross-links (meso-diaminopimelate containing) + 2 D-alanine zwitterion + Undecaprenyl diphosphate in the intracellular. MNXR62348_i (EC 3.4.16.4), encoded by MetaCyc_GHYT_1838_MONOMER or MetaCyc_GHYT_1893_MONOMER or MetaCyc_GHYT_1912_MONOMER or MetaCyc_GHYT_2952_MONOMER or MetaCyc_GHYT_2953_MONOMER.
- H(+) + a peptidoglycan with D,D cross-link (E. faecium) + 4 D-alanine zwitterion + Undecaprenyl diphosphate <-> 2 a peptidoglycan dimer (E. faeciums) + 3 H2O in the intracellular. MNXR62358_i (EC 3.4.16.4), encoded by MetaCyc_GHYT_1838_MONOMER or MetaCyc_GHYT_1893_MONOMER or MetaCyc_GHYT_1912_MONOMER or MetaCyc_GHYT_2952_MONOMER or MetaCyc_GHYT_2953_MONOMER.
- H(+) + a peptidoglycan dimer (E. faeciums) + Undecaprenyl diphosphate <-> 2 N-acetylmuramoyl-L-alanyl-D-isoglutaminyl-N-(β-D-asparaginyl)-L-lysyl-D-alanyl-D-alanine-diphosphoundecaprenyl-N-acetylglucosamine in the intracellular. MNXR62357_i (EC 2.4.1.129), encoded by MetaCyc_GHYT_1479_MONOMER or MetaCyc_GHYT_1480_MONOMER or MetaCyc_GHYT_2460_MONOMER or MetaCyc_GHYT_2477_MONOMER or MetaCyc_GHYT_2510_MONOMER.
- D-alanine zwitterion + a N-acetylglucosamine--N-acetylmuramyl-(tetrapeptide) pyrophosphoryl-undecaprenol <-> a lipid II + H2O in the intracellular. MNXR19851_i (EC 3.4.16.4), encoded by MetaCyc_GHYT_1838_MONOMER or MetaCyc_GHYT_1893_MONOMER or MetaCyc_GHYT_1912_MONOMER or MetaCyc_GHYT_2952_MONOMER or MetaCyc_GHYT_2953_MONOMER.
- H(+) + a peptidoglycan with D,D cross-link (S. aureus) + 4 D-alanine zwitterion + Undecaprenyl diphosphate <-> 2 a peptidoglycan dimer (S. aureus) + 3 H2O in the intracellular. MNXR62278_i (EC 3.4.16.4), encoded by MetaCyc_GHYT_1838_MONOMER or MetaCyc_GHYT_1893_MONOMER or MetaCyc_GHYT_1912_MONOMER or MetaCyc_GHYT_2952_MONOMER or MetaCyc_GHYT_2953_MONOMER.
- H(+) + a peptidoglycan dimer (S. aureus) + Undecaprenyl diphosphate <-> 2 undecaprenyldiphospho-N-acetyl-(N-acetylglucosaminyl)muramoyl-L-alanyl-D-isoglutaminyl-(glycyl)5-L-lysyl-D-alanyl-D-alanine in the intracellular. MNXR62347_i (EC 2.4.1.129), encoded by MetaCyc_GHYT_1479_MONOMER or MetaCyc_GHYT_1480_MONOMER or MetaCyc_GHYT_2460_MONOMER or MetaCyc_GHYT_2477_MONOMER or MetaCyc_GHYT_2510_MONOMER.
- H(+) + a peptidoglycan dimer (meso-diaminopimelate containing) + Undecaprenyl diphosphate <-> 2 N-acetylmuramoyl-L-alanyl-D-glutamyl-meso-2,6-diaminopimelyl-D-alanyl-D-alanine-diphosphoundecaprenyl-N-acetylglucosamine in the intracellular. MNXR63920_i (EC 2.4.1.129), encoded by MetaCyc_GHYT_1479_MONOMER or MetaCyc_GHYT_1480_MONOMER or MetaCyc_GHYT_2460_MONOMER or MetaCyc_GHYT_2477_MONOMER or MetaCyc_GHYT_2510_MONOMER.
- undecaprenyldiphosphonato-N-acetyl-(N-acetylglucosaminyl)muramoyl-L-alanyl-gamma-D-glutamyl-L-lysyl-D-alanyl-D-alanine + peptidoglycan <-> peptidoglycan + Undecaprenyl diphosphate in the intracellular. MNXR61525_i (EC 2.4.1.129), encoded by MetaCyc_GHYT_1479_MONOMER or MetaCyc_GHYT_1480_MONOMER or MetaCyc_GHYT_2460_MONOMER or MetaCyc_GHYT_2477_MONOMER or MetaCyc_GHYT_2510_MONOMER.
- pyruvate + glycerone phosphate <-> glycerone + phosphoenolpyruvate in the intracellular. Phosphoenolpyruvate:glycerone phosphotransferase (EC 2.7.1.121), encoded by MetaCyc_GHYT_961_MONOMER or MetaCyc_GHYT_962_MONOMER or MetaCyc_GHYT_963_MONOMER. KEGG R01012.
- pyruvate + 3'-phospho-L-histidine <-> a [protein]-L-histidine + phosphoenolpyruvate in the intracellular. MNXR61613_i (EC 2.7.3.9), encoded by MetaCyc_GHYT_3238_MONOMER.
- H(+) + a protein N-phospho-L-histidine + ADP <-> ATP + a [protein]-L-histidine in the intracellular. MNXR19579_i (EC 2.7.13.3), encoded by MetaCyc_GHYT_444_MONOMER or MetaCyc_GHYT_750_MONOMER or MetaCyc_GHYT_945_MONOMER or MetaCyc_GHYT_3014_MONOMER or MetaCyc_GHYT_3067_MONOMER.
- H(+) + succinate(2-) + Iminoaspartate <-> L-aspartate(1-) + fumarate(2-) in the intracellular. MNXR55084_i (EC 1.4.3.-, 1.4.3.16), encoded by MetaCyc_GHYT_1550_MONOMER.
- pyruvate + hydroxylamine <-> H2O + pyruvate oxime in the intracellular. MNXR22557_i, no gene assigned.
- 2 a biotinylated [BCCP monomer] <-> a biotinylated [BCCP dimer] in the intracellular. MNXR22800_i, no gene assigned.
- a cis-3-enoyl-CoA <-> a trans-2-enoyl-CoA in the intracellular. MNXR20332_i (EC 5.3.3.8), encoded by MetaCyc_GHYT_137_MONOMER.
- H2O + a trans-2-enoyl-CoA <-> a (3R)-3-hydroxyacyl-CoA in the intracellular. MNXR22911_i (EC 4.2.1.119), encoded by MetaCyc_GHYT_95_MONOMER or MetaCyc_GHYT_1297_MONOMER or MetaCyc_GHYT_1857_MONOMER or MetaCyc_GHYT_1880_MONOMER or MetaCyc_GHYT_3368_MONOMER.
- a cis-2-enoyl-CoA + H2O <-> a (3R)-3-hydroxyacyl-CoA in the intracellular. MNXR22956_i (EC 4.2.1.17), encoded by MetaCyc_GHYT_95_MONOMER or MetaCyc_GHYT_139_MONOMER or MetaCyc_GHYT_1297_MONOMER or MetaCyc_GHYT_1857_MONOMER or MetaCyc_GHYT_1880_MONOMER or MetaCyc_GHYT_3006_MONOMER or MetaCyc_GHYT_3368_MONOMER.
- H(+) + CoA + itaconate(2-) + GTP <-> itaconyl-CoA(5-) + GDP(2-) + phosphate in the intracellular. Itaconate:CoA ligase (GDP-forming) (EC 6.2.1.4), encoded by MetaCyc_GHYT_1372_MONOMER or MetaCyc_GHYT_1373_MONOMER. KEGG R02405.
- H(+) + alpha-D-glucose 6-phosphate(2-) + GDP-D-glucose <-> H(+) + GDP(2-) + alpha,alpha-trehalose 6-phosphate(2-) in the intracellular. MNXR61575_i (EC 2.4.1.36), encoded by MetaCyc_GHYT_2425_MONOMER.
- H(+) + a dolichyl phosphate + GDP-alpha-D-mannose <-> GDP(2-) + a dolichyl β-D-mannosyl phosphate in the intracellular. MNXR61591_i (EC 2.4.1.83), encoded by MetaCyc_GHYT_2940_MONOMER.
- H2O + dGDP + an oxidized NrdH glutaredoxin-like protein <-> GDP(2-) + a reduced NrdH glutaredoxin-like protein in the intracellular. MNXR63988_i (EC 1.17.4.-), no gene assigned.
- H2O + dADP + an oxidized NrdH glutaredoxin-like protein <-> ADP + a reduced NrdH glutaredoxin-like protein in the intracellular. MNXR63987_i (EC 1.17.4.-), no gene assigned.
- H(+) + guanosine 3',5'-bis(diphosphate) + AMP <-> ATP + GDP(2-) in the intracellular. MNXR55552_i (EC 2.7.6.5), encoded by MetaCyc_GHYT_1590_MONOMER.
- adenosylcobinamide + GTP <-> adenosylcobinamide phosphate(1-) + GDP(2-) + H(+) in the intracellular. RXN-14063, encoded by MetaCyc_GHYT_1120_MONOMER.
- H(+) + a purine diphosphate + adenosylcobinamide phosphate(1-) <-> a purine triphosphate + adenosylcobinamide in the intracellular. MNXR61609_i (EC 2.7.1.156), encoded by MetaCyc_GHYT_1120_MONOMER.
- H(+) + alpha,alpha-trehalose 6-phosphate(2-) + ADP <-> alpha-D-glucose 6-phosphate(2-) + ADP-D-glucose in the intracellular. MNXR22870_i (EC 2.4.1.-), encoded by MetaCyc_GHYT_2425_MONOMER.
- H2O + cyanophycin macromolecule <-> beta-L-aspartyl-L-arginine in the intracellular. MNXR61758_i (EC 3.4.15.6), encoded by MetaCyc_GHYT_174_MONOMER.
- CoA + 3-oxopristanoyl-CoA(4-) <-> 4,8,12-trimethyltridecanoyl-CoA(4-) + propanoyl-CoA in the intracellular. MNXR61498_i (EC 2.3.1.154), encoded by MetaCyc_GHYT_236_MONOMER.
- pyruvate + N-acetyl-alpha-D-mannosamine <-> N-acetylneuraminate in the intracellular. MNXR61854_i (EC 4.1.3.3), encoded by MetaCyc_GHYT_3277_MONOMER.
- isocitrate(3-) <-> citrate in the intracellular. citrate hydroxymutase (EC 4.2.1.3), encoded by Sulac_2003. KEGG R01324.
- (2S)-2-isopropylmalate(2-) <-> (2R,3S)-3-isopropylmalate(2-) in the intracellular. 3-isopropylmalate dehydratase (EC 4.2.1.33), encoded by Sulac_2971 or Sulac_2972 or MetaCyc_GHYT_3025_MONOMER or MetaCyc_GHYT_3026_MONOMER. KEGG R10170.
- CMP + H2O <-> cytidine + phosphate in the intracellular. RXN-14026, no gene assigned.
- a tRNA pseudouridine32 <-> a tRNA uridine32 in the intracellular. MNXR9193_i (EC 5.4.99.28), encoded by MetaCyc_GHYT_1506_MONOMER.
- a 23S rRNA pseudouridine2457 <-> a 23S rRNA uridine2457 in the intracellular. MNXR9197_i (EC 5.4.99.20), encoded by MetaCyc_GHYT_1506_MONOMER.
- a pseudouridine2605 in 23S rRNA <-> a 23S rRNA uridine2605 in the intracellular. MNXR9199_i (EC 5.4.99.22), encoded by MetaCyc_GHYT_1506_MONOMER.
- H(+) + H2O + guanidine + (S)-1-pyrroline-5-carboxylate <-> H(+) + N(omega)-hydroxyarginine in the intracellular. MNXR9565_i (EC 1.14.11.34), no gene assigned.
- a 23S rRNA pseudouridine955/2504/2580 <-> a 23S rRNA uridine955/2504/2580 in the intracellular. MNXR21745_i (EC 5.4.99.24), encoded by MetaCyc_GHYT_1506_MONOMER.
- a 23S rRNA pseudouridine2604 <-> a uridine2604 in 23S rRNA in the intracellular. MNXR9198_i (EC 5.4.99.21), encoded by MetaCyc_GHYT_1506_MONOMER.
- H2O + 7H-purine <-> 2 H(+) + hypoxanthine in the intracellular. MNXR23440_i, no gene assigned.
- H2O + hypoxanthine <-> 6,8-dihydroxypurine in the intracellular. MNXR23436_i, no gene assigned.
- H2O + 8-hydroxypurine <-> 6,8-dihydroxypurine in the intracellular. MNXR23439_i, no gene assigned.
- H2O + 6,8-dihydroxypurine <-> 4 H(+) + urate in the intracellular. MNXR63612_i, no gene assigned.
- a 23S rRNA pseudouridine1911/1915/1917 <-> a 23S rRNA uridine1911/1915/1917 in the intracellular. MNXR21744_i (EC 5.4.99.23), encoded by MetaCyc_GHYT_1506_MONOMER.
- a cis-Δ3-decenoyl-[acp] <-> a trans-Δ2-decenoyl-[acp] in the intracellular. MNXR20037_i (EC 5.3.3.14), no gene assigned.
- (S)-methylmalonyl-CoA <-> (R)-methylmalonyl-CoA in the intracellular. MNXR62032_i (EC 5.1.99.1), encoded by MetaCyc_GHYT_1456_MONOMER.
- ATP + cob(I)yrinate a,c-diamide <-> adenosylcob(III)yrinate a,c-diamide + triphosphate(4-) in the intracellular. MNXR62102_i (EC 2.5.1.17), encoded by MetaCyc_GHYT_2582_MONOMER or MetaCyc_GHYT_2628_MONOMER.
- peptidylproline (ω = 180) <-> peptidylproline (ω = 0) in the intracellular. MNXR49336_i (EC 5.2.1.8), encoded by MetaCyc_GHYT_190_MONOMER or MetaCyc_GHYT_2035_MONOMER or MetaCyc_GHYT_2122_MONOMER or MetaCyc_GHYT_2611_MONOMER.
- alpha-lactose <-> beta-(1->6)-galactobiose in the intracellular. MNXR63914_i (EC 3.2.1.-), encoded by MetaCyc_GHYT_2073_MONOMER.
- single-stranded DNA <-> a short RNA Segment in the intracellular. MNXR63873_i (EC 2.7.7.-), encoded by MetaCyc_GHYT_1819_MONOMER or MetaCyc_GHYT_2968_MONOMER.
- trehalose-cis-keto-mono-mycolate + phosphate <-> 6-O-cis-keto-mycolyl-trehalose-6-phosphate + H2O in the intracellular. MNXR24435_i (EC 3.1.3.12), encoded by MetaCyc_GHYT_2426_MONOMER.
- a 3'-terminal unsaturated sugar + a 5'-phosphopolynucleotide <-> a DNA containing abasic site in the intracellular. MNXR20028_i (EC 4.2.99.18), encoded by MetaCyc_GHYT_3506_MONOMER.
- alpha,alpha'-trehalose 6-mycolate + phosphate <-> 6-O-mycolyl-trehalose-6-phosphate + H2O in the intracellular. MNXR24432_i (EC 3.1.3.12), encoded by MetaCyc_GHYT_2426_MONOMER.
- a 3' half-tRNA molecule with a hydroxyl on its 5' end <-> a ligated tRNA in the intracellular. MNXR24190_i (EC 6.5.1.-), encoded by MetaCyc_GHYT_2590_MONOMER.
- trehalose-trans-keto-mono-mycolate + phosphate <-> 6-O-trans-keto-mycolyl-trehalose-6-phosphate + H2O in the intracellular. MNXR24436_i (EC 3.1.3.12), encoded by MetaCyc_GHYT_2426_MONOMER.
- trehalose-cis-methoxy-mono-mycolate + phosphate <-> 6-O-cis-methoxy-mycolyl-trehalose-6-phosphate + H2O in the intracellular. MNXR24433_i (EC 3.1.3.12), encoded by MetaCyc_GHYT_2426_MONOMER.
- trehalose-trans-methoxy-mono-mycolate + phosphate <-> 6-O-trans-methoxy-mycolyl-trehalose-6-phosphate + H2O in the intracellular. MNXR24434_i (EC 3.1.3.12), encoded by MetaCyc_GHYT_2426_MONOMER.
- an epoxyqueuosine34 in tRNA <-> queuosine at position 34 of a tRNA in the intracellular. MNXR49556_i, no gene assigned.
- H2O + a protein L-serine phosphate <-> a [protein]-L-serine + phosphate in the intracellular. MNXR24087_i (EC 3.1.3.-), encoded by MetaCyc_GHYT_209_MONOMER or MetaCyc_GHYT_2557_MONOMER.
- H2O + salicyl-6-hydroxy-2-cyclohexene-on-oyl <-> H(+) + salicyl alcohol + 6-hydroxy-2-cyclohexen-one-carboxylate in the intracellular. MNXR22021_i (EC 3.1.1.1), encoded by MetaCyc_GHYT_2956_MONOMER.
- H2O + benzyl-6-hydroxy-2-cyclohexene-on-oyl <-> H(+) + benzyl alcohol + 6-hydroxy-2-cyclohexen-one-carboxylate in the intracellular. MNXR22022_i (EC 3.1.1.1), encoded by MetaCyc_GHYT_2956_MONOMER.
- (S)-scoulerine + FAD <-> dehydroscoulerine + FADH2 in the intracellular. MNXR62232_i (EC 1.21.3.-), encoded by MetaCyc_GHYT_2405_MONOMER.
- H2O + 7H-purine <-> 2 H(+) + 8-hydroxypurine in the intracellular. MNXR23438_i, no gene assigned.
- H2O + 3-trans,5-cis-tetradecadienoyl-CoA <-> H(+) + CoA + 3-trans,5-cis-tetradecadienoate in the intracellular. MNXR63918_i (EC 3.1.2.-), no gene assigned.
- 3-trans,5-cis-tetradecadienoyl-CoA <-> 2-trans,5-cis-tetradecadienoyl-CoA in the intracellular. MNXR63919_i, no gene assigned.
- H2O + 2-trans,5-cis-tetradecadienoyl-CoA <-> 3-hydroxy-5-cis-tetradecenoyl-CoA in the intracellular. MNXR24269_i, encoded by MetaCyc_GHYT_95_MONOMER or MetaCyc_GHYT_1297_MONOMER or MetaCyc_GHYT_1857_MONOMER or MetaCyc_GHYT_1880_MONOMER or MetaCyc_GHYT_3368_MONOMER.
- H(+) + a kanamycin-3-phosphate + ADP <-> kanamycins + ATP in the intracellular. MNXR20475_i (EC 2.7.1.95), encoded by MetaCyc_GHYT_31_MONOMER or MetaCyc_GHYT_917_MONOMER or MetaCyc_GHYT_1331_MONOMER.
- (S)-4,5-dihydroxypentane-2,3-dione <-> (2S,4S)-2-methyl-2,4-dihydroxydihydrofuran-3-one in the intracellular. MNXR20792_i, no gene assigned.
- H2O + (2S,4S)-2-methyl-2,4-dihydroxydihydrofuran-3-one <-> (2S,4S)-2-methyl-2,3,3,4-tetrahydroxytetrahydrofuran in the intracellular. MNXR20794_i, no gene assigned.
- (S)-4,5-dihydroxypentane-2,3-dione <-> (2R,4S)-2-methyl-2,4-dihydroxydihydrofuran-3-one in the intracellular. MNXR62124_i, no gene assigned.
- H2O + (2R,4S)-2-methyl-2,4-dihydroxydihydrofuran-3-one <-> (2R,4S)-2-methyltetrahydrofuran-2,3,3,4-tetrol in the intracellular. MNXR62125_i, no gene assigned.
- H(+) + D-ribulose 5-phosphate(2-) + ADP <-> ATP + D-ribulose in the intracellular. MNXR4586_i (EC 2.7.1.16, 2.7.1.47), no gene assigned.
- 2-Hydroxy-2,4-pentadienoate <-> (3Z)-2-oxopent-3-enoate in the intracellular. MNXR63002_i, no gene assigned.
- H(+) + N-carbamoylglycine <-> hydantoin + H2O in the intracellular. MNXR10991_i (EC 3.5.2.2), encoded by MetaCyc_GHYT_440_MONOMER or MetaCyc_GHYT_2378_MONOMER.
- 2,3-diketogulonate <-> 2-carboxy-L-xylonolactone in the intracellular. MNXR22398_i, no gene assigned.
- H2O + 2-carboxy-L-xylonolactone <-> H(+) + 2-carboxy-L-threo-pentonate in the intracellular. MNXR22399_i, no gene assigned.
- cyclic- 3,4-O-oxalyl-L-threonate <-> cyclic-2,3-O-oxalyl-L-threonate in the intracellular. MNXR22400_i, no gene assigned.
- H2O + 5-chloro-4-hydroxy-2-oxopentanoate <-> 5-chloro-5-deoxy-D-ribonate in the intracellular. MNXR21669_i (EC 4.2.1.-), encoded by MetaCyc_GHYT_270_MONOMER.
- H2O + a protein-L-tyrosine phosphate <-> a [protein]-L-tyrosine + phosphate in the intracellular. MNXR20666_i (EC 3.1.3.48), encoded by MetaCyc_GHYT_2384_MONOMER or MetaCyc_GHYT_2893_MONOMER.
- glycolaldehyde + 2-amino-6-(hydroxymethyl)-7,8-dihydropteridin-4-ol <-> 7,8-dihydromonapterin in the intracellular. MNXR62226_i (EC 4.1.2.25), encoded by MetaCyc_GHYT_220_MONOMER.
- H2O + Asn-tRNA(Asn) <-> 2 H(+) + L-asparagine zwitterion + tRNA(Asn) in the intracellular. MNXR62606_i (EC 3.1.1.29), encoded by MetaCyc_GHYT_187_MONOMER.
- H2O + N-substituted aminoacyl-tRNA <-> an N-substituted amino acid + polynucleotide in the intracellular. MNXR61873_i (EC 3.1.1.29), encoded by MetaCyc_GHYT_187_MONOMER.
- cellodextrin <-> cellulose + H2O in the intracellular. MNXR49662_i (EC 3.2.1.4), encoded by MetaCyc_GHYT_247_MONOMER or MetaCyc_GHYT_953_MONOMER or MetaCyc_GHYT_1737_MONOMER or MetaCyc_GHYT_1896_MONOMER or MetaCyc_GHYT_1968_MONOMER or MetaCyc_GHYT_2066_MONOMER or MetaCyc_GHYT_2226_MONOMER or MetaCyc_GHYT_2309_MONOMER or MetaCyc_GHYT_2436_MONOMER or MetaCyc_GHYT_3382_MONOMER.
- a tRNA pseudouridine38-40 <-> a tRNA uridine38-40 in the intracellular. MNXR48354_i (EC 5.4.99.12), encoded by MetaCyc_GHYT_340_MONOMER or MetaCyc_GHYT_1946_MONOMER.
- H2O + 1,6-anhydro-N-acetyl-beta-muramate + ATP <-> H(+) + N-acetyl-beta-muramate 6-phosphate + ADP in the intracellular. ATP:1,6-anhydro-N-acetylmuramate 6-phosphotransferase (EC 2.7.1.170), encoded by MetaCyc_GHYT_2308_MONOMER. KEGG R09640.
- H(+) + D-xylulose 5-phosphate(2-) + ADP <-> ATP + D-xylulose in the intracellular. MNXR5372_i (EC 2.7.1.17), encoded by MetaCyc_GHYT_22_MONOMER or MetaCyc_GHYT_2173_MONOMER or MetaCyc_GHYT_2261_MONOMER.
- aldehydo-D-xylose <-> D-xylulose in the intracellular. MNXR32942_i (EC 5.3.1.5), encoded by MetaCyc_GHYT_2174_MONOMER.
- N(6)-acetyl-L-lysine zwitterion + a deacetylated histone <-> an acetylated histone in the intracellular. MNXR19964_i (EC 3.5.1.98), encoded by MetaCyc_GHYT_98_MONOMER.
- H(+) + butyrate + 1,2-dibutyrin <-> tributyrin + H2O in the intracellular. MNXR10776_i (EC 3.1.1.13, 3.1.1.2, 3.1.1.3), encoded by MetaCyc_GHYT_36_MONOMER.
- a SpoIVB peptidase Precursor <-> a SpoIVB peptidase in the intracellular. MNXR19875_i (EC 3.4.21.116), encoded by MetaCyc_GHYT_1676_MONOMER.
- beta-lactam + H2O <-> a substituted β-amino acid in the intracellular. beta-Lactamhydrolase (EC 3.5.2.6), encoded by MetaCyc_GHYT_1851_MONOMER or MetaCyc_GHYT_2316_MONOMER or MetaCyc_GHYT_2320_MONOMER or MetaCyc_GHYT_3348_MONOMER. KEGG R03743.
- H(+) + ADP + an N-acyl-D-mannosamine 6-phosphate <-> ATP + an N-acyl-D-mannosamine in the intracellular. MNXR20574_i (EC 2.7.1.60), encoded by MetaCyc_GHYT_2222_MONOMER.
- ADP + phosphate + 4-(2'-carboxyphenyl)-4-oxobutyryl-CoA <-> CoA + 2-succinatobenzoate + ATP in the intracellular. MNXR37688_i (EC 6.2.1.26), encoded by MetaCyc_GHYT_94_MONOMER or MetaCyc_GHYT_948_MONOMER or MetaCyc_GHYT_1015_MONOMER or MetaCyc_GHYT_1538_MONOMER or MetaCyc_GHYT_1540_MONOMER or MetaCyc_GHYT_2098_MONOMER or MetaCyc_GHYT_2106_MONOMER or MetaCyc_GHYT_2433_MONOMER or MetaCyc_GHYT_3118_MONOMER or MetaCyc_GHYT_3132_MONOMER or MetaCyc_GHYT_3330_MONOMER.
- beta-D-glucose 1-phosphate(2-) <-> alpha-D-glucose 1-phosphate(2-) in the intracellular. MNXR37313_i, no gene assigned.
- H2O + alpha-D-glucose 1-phosphate(2-) <-> D-glucopyranose + phosphate in the intracellular. D-Glucose-1-phosphate phosphohydrolase (EC 3.1.3.10), no gene assigned. KEGG R00304.
- D-glucopyranose <-> keto-D-fructose in the intracellular. MNXR61962_i (EC 5.3.1.5), encoded by MetaCyc_GHYT_2174_MONOMER.
- 2 H2O + 2 a phenoxyl radical of a phenolic donor <-> a phenolic donor + hydrogen peroxide in the intracellular. MNXR20621_i (EC 1.11.1.7), encoded by MetaCyc_GHYT_2793_MONOMER.
- ATP + double-stranded DNA <-> a negatively supercoiled DNA + ADP + phosphate in the intracellular. MNXR61838_i (EC 5.99.1.3), encoded by MetaCyc_GHYT_6_MONOMER or MetaCyc_GHYT_7_MONOMER.
- a negatively supercoiled DNA <-> a relaxed DNA in the intracellular. MNXR20040_i (EC 5.99.1.2), encoded by MetaCyc_GHYT_2454_MONOMER.
- H2O + phenoxy radical VI <-> phenoxy radical VIII + hydrogen peroxide in the intracellular. MNXR21219_i (EC 1.11.2.-), encoded by MetaCyc_GHYT_2793_MONOMER.
- (2R)-2-methylacyl-CoA <-> (2S)-2-methylacyl-CoA in the intracellular. (2S)-2-Methylacyl-CoA 2-epimerase (EC 5.1.99.4), encoded by MetaCyc_GHYT_3328_MONOMER. KEGG R04729.
- H2O + phenoxy radical VI <-> 2 H(+) + phenoxy radical VII + hydrogen peroxide in the intracellular. MNXR21218_i (EC 1.11.2.-), encoded by MetaCyc_GHYT_2793_MONOMER.
- an AP(apurinic or apyrimidinic) site created by glycosylic bond cleavage <-> AP site removed from DNA in the intracellular. MNXR19648_i (EC 3.1.21.2), encoded by MetaCyc_GHYT_1941_MONOMER or MetaCyc_GHYT_3311_MONOMER.
- H(+) + D-hexose 6-phosphate + ADP <-> D-hexose + ATP in the intracellular. ATP:D-hexose 6-phosphotransferase (EC 2.7.1.1), encoded by MetaCyc_GHYT_2642_MONOMER or MetaCyc_GHYT_3306_MONOMER. KEGG R02848.
- (6R)-5,10-methenyltetrahydrofolate + ADP + phosphate <-> (6S)-5-formyltetrahydrofolate(2-) + ATP in the intracellular. MNXR2316_i (EC 6.3.3.2), no gene assigned.
- DNA combined with exogenous DNA to form a recombinational junction <-> resolution of recombinational junction formation of two intact strands in the intracellular. MNXR19655_i (EC 3.1.22.4), encoded by MetaCyc_GHYT_1612_MONOMER.
- a 16S rRNA pseudouridine516 <-> a 16S rRNA uridine516 in the intracellular. MNXR9196_i (EC 5.4.99.19), encoded by MetaCyc_GHYT_1811_MONOMER.
- D-galacturonate <-> D-tagaturonate in the intracellular. MNXR2850_i (EC 5.3.1.12), no gene assigned.
- H(+) + L-xylulose 5-phosphate(2-) + ADP <-> L(or D)-ribulose + ATP in the intracellular. MNXR62122_i (EC 2.7.1.16), encoded by MetaCyc_GHYT_2162_MONOMER.
- H(+) + N-acetyl-D-glucosamine 6-phosphate + ADP <-> N-acetyl-beta-D-glucosamine + ATP in the intracellular. MNXR20567_i (EC 2.7.1.59), encoded by MetaCyc_GHYT_2319_MONOMER.
- H(+) + ADP + L-ribulose 5-phosphate(2-) <-> ATP + L-ribulose in the intracellular. MNXR5448_i (EC 2.7.1.16), no gene assigned.
- L-ribulose <-> L-arabinopyranose in the intracellular. MNXR5440_i (EC 5.3.1.4), encoded by MetaCyc_GHYT_2160_MONOMER.
- cleaved type-1 transmembrane domains <-> type-1 transmembrane domains in the intracellular. MNXR19869_i (EC 3.4.21.105), encoded by MetaCyc_GHYT_1281_MONOMER.
- an insertion sequence element IS30 <-> an insertion sequence IS30 with integrated transposon in the intracellular. MNXR24206_i (EC 2.7.7.-), encoded by MetaCyc_GHYT_540_MONOMER or MetaCyc_GHYT_1150_MONOMER.
- H2O + adenosylcobalamin 5'-phosphate <-> adenosylcobalamin + phosphate in the intracellular. MNXR9339_i (EC 3.1.3.73), no gene assigned.
- H(+) + GMP(3-) + adenosylcobalamin 5'-phosphate <-> adenosylcobinamide-GDP + alpha-ribazole 5'-phosphate(2-) in the intracellular. MNXR11325_i (EC 2.7.8.26), encoded by MetaCyc_GHYT_1123_MONOMER.
- ADP + single-stranded DNA + phosphate <-> a supercoiled duplex DNA + ATP in the intracellular. MNXR63871_i, encoded by MetaCyc_GHYT_64_MONOMER or MetaCyc_GHYT_216_MONOMER or MetaCyc_GHYT_2549_MONOMER or MetaCyc_GHYT_2711_MONOMER or MetaCyc_GHYT_3565_MONOMER.
- H2O + adenosine 3',5'-bisphosphate <-> AMP + phosphate in the intracellular. Adenosine 3',5'-bisphosphate 3'-phosphohydrolase (EC 3.1.3.7), encoded by MetaCyc_GHYT_1727_MONOMER. KEGG R00188.
- S-methyl-5-thio-D-ribulose 1-phosphate(2-) <-> 1-methylthio-xylulose 5-phosphate: C6H11O7PS in the intracellular. RXN-14006, encoded by MetaCyc_GHYT_3349_MONOMER.
- glycine + L-tyrosine zwitterion + L-aspartate(1-) + L-lysinium(1+) + L-threonine zwitterion + L-isoleucine zwitterion + L-leucine zwitterion + L-valine zwitterion + L-argininium(1+) + L-asparagine zwitterion + glutamate(1-) + L-glutamine zwitterion + L-proline + L-histidine zwitterion + L-alanine zwitterion + L-serine + L-cysteine zwitterion + L-methionine zwitterion + L-phenylalanine + L-tryptophan zwitterion + AMP + GMP(3-) + CMP + UMP(2-) + dAMP + dGMP(2-) + dCMP(2-) + dTMP + glycogen + ATP -> ADP + phosphate + biomass in the biomass. BIOMASS_REACTION, no gene assigned.
- polypeptide <-> 2 polypeptide in the intracellular. MNXR19827_i (EC 3.4.11.-, 3.4.11.2, 3.4.21.-), encoded by MetaCyc_GHYT_3475_MONOMER.
- hydrogen peroxide + 2 Betanidin <-> betanidin quinone + 2 H2O + Betanidin in the intracellular. MNXR63593_i (EC 1.11.1.7), encoded by MetaCyc_GHYT_2793_MONOMER.
- H(+) + 5-(methylsulfanyl)-2,3-dioxopentyl phosphate(2-) <-> 5-(methylsulfanyl)-2,3-dioxopentyl phosphate(2-) in the intracellular. MNXR20759_i (EC 5.3.2.5), encoded by MetaCyc_GHYT_3349_MONOMER.